L-proline biosynthesis in Streptomyces sparsogenes DSM 40356

Class: Amino-acid biosynthesis. Proteins placed by automatic annotation (unreviewed entries).

Sub-pathway: L-glutamate 5-semialdehyde from L-glutamate
Step 1 of 2: glutamate 5-kinase (EC 2.7.2.11). Genes: proB (SPAR_16526, A0A1R1SJ52)
  L-glutamate + ATP = L-glutamyl 5-phosphate + ADP [RHEA:14877]
Step 2 of 2: glutamate-5-semialdehyde dehydrogenase (EC 1.2.1.41). Genes: proA (SPAR_16536, A0A1R1SJ57)
  L-glutamate 5-semialdehyde + phosphate + NADP(+) = L-glutamyl 5-phosphate + NADPH + H(+) [RHEA:19541]

Sub-pathway: L-proline from L-glutamate 5-semialdehyde
Step 1 of 1: pyrroline-5-carboxylate reductase (EC 1.5.1.2). Genes: proC (SPAR_16182, A0A1R1SJE1)
  L-proline + NAD(+) = (S)-1-pyrroline-5-carboxylate + NADH + 2 H(+) [RHEA:14105]
  L-proline + NADP(+) = (S)-1-pyrroline-5-carboxylate + NADPH + 2 H(+) [RHEA:14109]

Not placed at a step:
Other members. Genes: SPAR_41579 (A0A1R1S544)
